pentose phosphate pathway (partial) in Candidatus Caccopulliclostridium gallistercoris
Subsystem of SRR22360817_bin.1 (ParkinsonLab/Chicken_microbiome), a genome-scale metabolic model of Candidatus Caccopulliclostridium gallistercoris. It holds 9 reactions and 1 gene.
The model file names no subsystems; reactions are grouped by the subsystem or pathway that their identifiers have in BiGG, VMH, KEGG or MetaCyc, so a group may be only a fragment of its pathway.

1. D-Fructose 6-phosphate:D-glyceraldehyde-3-phosphate glycolaldehyde transferase, EC 2.2.1.1
   D-fructose-6-phosphate + Glyceraldehyde3-phosphate ⇌ D-Xylulose5-phosphate + D-Erythrose4-phosphate  (cytosol)
   Genes: k141_150353_2571_637

2. Sedoheptulose-7-phosphate:D-glyceraldehyde-3-phosphate glycolaldehyde transferase, EC 2.2.1.1
   Glyceraldehyde3-phosphate + Sedoheptulose7-phosphate ⇌ D-Xylulose5-phosphate + ribose-5-phosphate  (cytosol)
   Genes: k141_150353_2571_637

3. sedoheptulose-7-phosphate:D-glyceraldehyde-3-phosphate glycolaldehydetransferase, EC 2.2.1.1
   ribose-5-phosphate + Aminofructose 6-phosphate ⇌ Sedoheptulose7-phosphate + Iminoerythrose 4-phosphate  (cytosol)
   Genes: k141_150353_2571_637

4. D-Sedoheptulose-7-phosphate:thiamin diphosphate glycolaldehydetransferase, EC 2.2.1.1
   Sedoheptulose7-phosphate + TPP ⇌ ribose-5-phosphate + 2-(1,2-Dihydroxyethyl)-TPP  (cytosol)
   Genes: k141_150353_2571_637

5. D-xylulose-5-phosphate:thiamin diphosphate glycolaldehydetransferase, EC 2.2.1.1
   D-Xylulose5-phosphate + TPP ⇌ Glyceraldehyde3-phosphate + 2-(1,2-Dihydroxyethyl)-TPP  (cytosol)
   Genes: k141_150353_2571_637

6. Sedoheptulose-7-phosphate:D-glyceraldehyde-3-phosphate glycolaldehyde transferase, EC 2.2.1.1
   Glyceraldehyde3-phosphate + Sedoheptulose7-phosphate ⇌ D-Xylulose5-phosphate + alpha-D-Ribose 5-phosphate  (cytosol)
   Genes: k141_150353_2571_637

7. beta-D-Fructose 6-phosphate:D-glyceraldehyde-3-phosphate glycolaldehyde transferase, EC 2.2.1.1
   Glyceraldehyde3-phosphate + 6-O-phosphonato-beta-D-fructofuranose ⇌ D-Xylulose5-phosphate + D-Erythrose4-phosphate  (cytosol)
   Genes: k141_150353_2571_637

8. sedoheptulose-7-phosphate:D-glyceraldehyde-3-phosphate glycolaldehydetransferase, EC 2.2.1.1
   Aminofructose 6-phosphate + alpha-D-Ribose 5-phosphate ⇌ Sedoheptulose7-phosphate + Iminoerythrose 4-phosphate  (cytosol)
   Genes: k141_150353_2571_637

9. D-Sedoheptulose-7-phosphate:thiamin diphosphate glycolaldehydetransferase, EC 2.2.1.1
   Sedoheptulose7-phosphate + TPP ⇌ 2-(1,2-Dihydroxyethyl)-TPP + alpha-D-Ribose 5-phosphate  (cytosol)
   Genes: k141_150353_2571_637